# Cell wall organisation > sporopollenin > biosynthesis > hydroxyalkyl alpha-pyrone synthase

Organism: Eucalyptus grandis
Source: MapMan bin assignment (PLAZA 5.0)

Genes assigned to this bin (2):
- LOC104418908 (type III polyketide synthase B)
- LOC104442290 (type III polyketide synthase A)

Identifier: 21.8.1.5
Parent bin: Cell wall organisation > sporopollenin > biosynthesis
